# Phenylalanine, tyrosine and tryptophan biosynthesis - Desulfoglaeba alkanexedens
KEGG pathway dax00400
Organism: Desulfoglaeba alkanexedens (Prokaryotes > Bacteria > Thermodesulfobacteriota > Desulfoglaeba)
Derived from the reference map by orthology, which does not show that the pathway is active here.
Class: Metabolism > Amino acid metabolism

## Shikimate pathway, phosphoenolpyruvate + erythrose-4P => chorismate (module M00022, complete in this genome)
1) Phosphoenolpyruvate + D-Erythrose 4-phosphate => 2-Dehydro-3-deoxy-D-arabino-heptonate 7-phosphate. Phosphoenolpyruvate + D-Erythrose 4-phosphate + H2O <=> 2-Dehydro-3-deoxy-D-arabino-heptonate 7-phosphate + Orthophosphate (R01826, EC 2.5.1.54). Catalysed by 3-deoxy-7-phosphoheptulonate synthase: aroF (FDQ92_01600).
2) 2-Dehydro-3-deoxy-D-arabino-heptonate 7-phosphate => 3-Dehydroquinate. 2-Dehydro-3-deoxy-D-arabino-heptonate 7-phosphate <=> 3-Dehydroquinate + Orthophosphate (R03083, EC 4.2.3.4). Catalysed by 3-dehydroquinate synthase: aroB (FDQ92_01595).
3) 3-Dehydroquinate <=> 3-Dehydroshikimate. 3-Dehydroquinate <=> 3-Dehydroshikimate + H2O (R03084, EC 4.2.1.10). Catalysed by 3-dehydroquinate dehydratase I: FDQ92_14000.
4) 3-Dehydroshikimate <=> Shikimate. Shikimate + NADP+ <=> 3-Dehydroshikimate + NADPH + H+ (R02413, EC 1.1.1.25). Catalysed by shikimate dehydrogenase: aroE (FDQ92_14005).
5) Shikimate => Shikimate 3-phosphate. ATP + Shikimate <=> ADP + Shikimate 3-phosphate (R02412, EC 2.7.1.71). Catalysed by shikimate kinase: FDQ92_03265, FDQ92_12725.
6) Shikimate 3-phosphate <=> 5-O-(1-Carboxyvinyl)-3-phosphoshikimate. Phosphoenolpyruvate + Shikimate 3-phosphate <=> Orthophosphate + 5-O-(1-Carboxyvinyl)-3-phosphoshikimate (R03460, EC 2.5.1.19). Catalysed by 3-phosphoshikimate 1-carboxyvinyltransferase: aroA (FDQ92_14010).
7) 5-O-(1-Carboxyvinyl)-3-phosphoshikimate => Chorismate. 5-O-(1-Carboxyvinyl)-3-phosphoshikimate <=> Chorismate + Orthophosphate (R01714, EC 4.2.3.5). Catalysed by chorismate synthase: aroC (FDQ92_00820).

## Tryptophan biosynthesis, chorismate => tryptophan (module M00023, complete in this genome)
1) Chorismate => Anthranilate. Chorismate + Ammonia <=> Anthranilate + Pyruvate + H2O (R00985, EC 4.1.3.27). Catalysed by anthranilate synthase component I: trpE (FDQ92_10440); anthranilate synthase component II: FDQ92_10445. Alternatively: Chorismate + L-Glutamine <=> Anthranilate + Pyruvate + L-Glutamate (R00986, EC 4.1.3.27). Catalysed by anthranilate synthase component I: trpE; anthranilate synthase component II: FDQ92_10445.
2) Anthranilate <=> N-(5-Phospho-D-ribosyl)anthranilate. N-(5-Phospho-D-ribosyl)anthranilate + Diphosphate <=> Anthranilate + 5-Phospho-alpha-D-ribose 1-diphosphate (R01073, EC 2.4.2.18). Catalysed by anthranilate phosphoribosyltransferase: trpD (FDQ92_10450).
3) N-(5-Phospho-D-ribosyl)anthranilate <=> 1-(2-Carboxyphenylamino)-1-deoxy-D-ribulose 5-phosphate (R03509, EC 5.3.1.24). Catalysed by phosphoribosylanthranilate isomerase: FDQ92_10460.
4) 1-(2-Carboxyphenylamino)-1-deoxy-D-ribulose 5-phosphate <=> Indoleglycerol phosphate. 1-(2-Carboxyphenylamino)-1-deoxy-D-ribulose 5-phosphate <=> Indoleglycerol phosphate + CO2 + H2O (R03508, EC 4.1.1.48). Catalysed by indole-3-glycerol phosphate synthase: trpC (FDQ92_10455).
5) Indoleglycerol phosphate <=> L-Tryptophan. L-Serine + Indoleglycerol phosphate <=> L-Tryptophan + D-Glyceraldehyde 3-phosphate + H2O (R02722, EC 4.2.1.20). Catalysed by tryptophan synthase alpha chain: FDQ92_10470; tryptophan synthase beta chain: trpB (FDQ92_10465); tryptophan synthase beta chain: FDQ92_07330.

## Further reactions
* Chorismate <=> Prephenate (R01715, EC 5.4.99.5). Catalysed by chorismate mutase / prephenate dehydratase: pheA (FDQ92_13995).
* Prephenate => Phenylpyruvate. Prephenate <=> Phenylpyruvate + H2O + CO2 (R01373, EC 4.2.1.51). Catalysed by chorismate mutase / prephenate dehydratase: pheA.
* Phenylpyruvate <=> L-Phenylalanine. L-Phenylalanine + 2-Oxoglutarate <=> Phenylpyruvate + L-Glutamate (R00694, EC 2.6.1.1, 2.6.1.9). Catalysed by aspartate aminotransferase: FDQ92_01625; histidinol-phosphate aminotransferase: FDQ92_08295; aspartate aminotransferase: FDQ92_14585.
* 3-(4-Hydroxyphenyl)pyruvate <=> L-Tyrosine. L-Tyrosine + 2-Oxoglutarate <=> 3-(4-Hydroxyphenyl)pyruvate + L-Glutamate (R00734, EC 2.6.1.1, 2.6.1.9). Catalysed by aspartate aminotransferase: FDQ92_01625; histidinol-phosphate aminotransferase: FDQ92_08295; aspartate aminotransferase: FDQ92_14585.
* L-Arogenate => L-Phenylalanine. L-Arogenate <=> L-Phenylalanine + H2O + CO2 (R00691, EC 4.2.1.51). Catalysed by chorismate mutase / prephenate dehydratase: pheA.
* Indoleglycerol phosphate <=> Indole. Indoleglycerol phosphate <=> Indole + D-Glyceraldehyde 3-phosphate (R02340, EC 4.2.1.20). Catalysed by tryptophan synthase alpha chain: FDQ92_10470; tryptophan synthase beta chain: trpB; tryptophan synthase beta chain: FDQ92_07330.
* Indole => L-Tryptophan. L-Serine + Indole <=> L-Tryptophan + H2O (R00674, EC 4.2.1.20). Catalysed by tryptophan synthase alpha chain: FDQ92_10470; tryptophan synthase beta chain: trpB; tryptophan synthase beta chain: FDQ92_07330.

## Modules complete in this genome
* Shikimate pathway, phosphoenolpyruvate + erythrose-4P => chorismate (M00022)
* Tryptophan biosynthesis, chorismate => tryptophan (M00023)
